A KEGG organism pathway
Organism: Staphylococcus ursi (Prokaryotes > Bacteria > Bacilli > Staphylococcus)
Derived from the reference map by orthology, which does not show that the pathway is active here.
Only part of this genome's gene assignments is listed here.

Reactions
- Urocanate => 4-Imidazolone-5-propanoate. 4-Imidazolone-5-propanoate <=> Urocanate + H2O (R02914, EC 4.2.1.49). Catalysed by urocanate hydratase: hutU (GZH82_10440).

Name of this pathway: Histidine metabolism - Staphylococcus ursi
KEGG pathway surs00340
Class: Metabolism > Amino acid metabolism
